MapMan bin: Photosynthesis > photophosphorylation > photosystem I > PS-I complex > component PsaN
Species: Davidia involucrata
Database: MapMan bin assignment (PLAZA 5.0)
Identifier: 1.1.4.2.14
Parent bin: Photosynthesis > photophosphorylation > photosystem I > PS-I complex

Genes assigned to this bin (1):
- Dinv24366
